Organism: Oryza brachyantha
Source: MapMan bin assignment (PLAZA 5.0)

Genes assigned to this bin (1):
- LOC102713273 (transcription elongation factor SPT6 homolog)

MapMan bin: RNA biosynthesis > RNA polymerase II-dependent transcription > transcription elongation > SPT6-IWS1 transcription elongation complex > component SPT6
Identifier: 15.3.5.4.1
Parent bin: RNA biosynthesis > RNA polymerase II-dependent transcription > transcription elongation > SPT6-IWS1 transcription elongation complex
